MapMan bin: Protein modification > S-nitrosylation > S-nitrosoglutathione reductase (GSNOR)
Species: Manihot esculenta
Database: MapMan bin assignment (MapMan store resource 540)
Identifier: 18.7.1
Parent bin: Protein modification > S-nitrosylation

Genes assigned to this bin (2):
- LOC110627351 (alcohol dehydrogenase class-3)
- LOC110630252 (alcohol dehydrogenase class-3)
